Glycolysis / Gluconeogenesis - Thermodesulfovibrio obliviosus
KEGG pathway tob00010
Organism: Thermodesulfovibrio obliviosus (Prokaryotes > Bacteria > Nitrospirota > Thermodesulfovibrio)
Projected from a reference pathway through KEGG orthologs, so not all of it need apply to this organism.
Only part of this genome's gene assignments is listed here.
Class: Metabolism > Carbohydrate metabolism

## Glycolysis (Embden-Meyerhof pathway), glucose => pyruvate (module M00001, complete in this genome)
1) alpha-D-Glucose => alpha-D-Glucose 6-phosphate. Reaction R01786 or R02189 or R09085.
2) alpha-D-Glucose 6-phosphate <=> D-Fructose 6-phosphate (R13199, EC 5.3.1.9). Catalysed by glucose-6-phosphate isomerase: V4D31_09280.
3) D-Fructose 6-phosphate => D-Fructose 1,6-bisphosphate. ATP + D-Fructose 6-phosphate <=> ADP + D-Fructose 1,6-bisphosphate (R00756, EC 2.7.1.11). Catalysed by ATP-dependent phosphofructokinase / diphosphate-dependent phosphofructokinase: pfp (V4D31_01710).
4) D-Fructose 1,6-bisphosphate <=> Glycerone phosphate + D-Glyceraldehyde 3-phosphate. Reaction R01068.
5) Glycerone phosphate <=> D-Glyceraldehyde 3-phosphate. D-Glyceraldehyde 3-phosphate <=> Glycerone phosphate (R01015, EC 5.3.1.1). Catalysed by triosephosphate isomerase (TIM): tpiA (V4D31_05020).
6) D-Glyceraldehyde 3-phosphate <=> 3-Phospho-D-glyceroyl phosphate. D-Glyceraldehyde 3-phosphate + Orthophosphate + NAD+ <=> 3-Phospho-D-glyceroyl phosphate + NADH + H+ (R01061, EC 1.2.1.12). Catalysed by glyceraldehyde 3-phosphate dehydrogenase (phosphorylating): gap (V4D31_01225).
7) 3-Phospho-D-glyceroyl phosphate <=> 3-Phospho-D-glycerate. Reaction R01512.
8) 3-Phospho-D-glycerate <=> 2-Phospho-D-glycerate. 2-Phospho-D-glycerate <=> 3-Phospho-D-glycerate (R01518, EC 5.4.2.12). Catalysed by 2,3-bisphosphoglycerate-independent phosphoglycerate mutase: V4D31_06790, V4D31_08990.
9) 2-Phospho-D-glycerate <=> Phosphoenolpyruvate. 2-Phospho-D-glycerate <=> Phosphoenolpyruvate + H2O (R00658, EC 4.2.1.11). Catalysed by enolase 1/2/3: eno (V4D31_04410).
10) Phosphoenolpyruvate => Pyruvate. ATP + Pyruvate <=> ADP + Phosphoenolpyruvate (R00200, EC 2.7.1.40). Catalysed by pyruvate kinase: pyk (V4D31_07185).

## Further reactions
* D-Fructose 1,6-bisphosphate => D-Fructose 6-phosphate. D-Fructose 1,6-bisphosphate + H2O <=> D-Fructose 6-phosphate + Orthophosphate (R00762, EC 3.1.3.11). Catalysed by fructose-1,6-bisphosphatase II: glpX (V4D31_01655); fructose-1,6-bisphosphatase I: fbp (V4D31_04615).
* Pyruvate <=> Acetyl-CoA. 2 Reduced ferredoxin + Acetyl-CoA + CO2 + 2 H+ <=> 2 Oxidized ferredoxin + Pyruvate + CoA (R01196, EC 1.2.7.1). Catalysed by pyruvate ferredoxin oxidoreductase alpha subunit: porA (V4D31_03660); pyruvate ferredoxin oxidoreductase delta subunit: V4D31_03655.
* Enzyme N6-(dihydrolipoyl)lysine <=> Enzyme N6-(lipoyl)lysine. Enzyme N6-(dihydrolipoyl)lysine + NAD+ <=> Enzyme N6-(lipoyl)lysine + NADH + H+ (R07618, EC 1.8.1.4). Catalysed by dihydrolipoyl dehydrogenase: lpdA (V4D31_04420).
* alpha-D-Glucose 6-phosphate <=> beta-D-Glucose 6-phosphate (R02739, EC 5.3.1.9). Catalysed by glucose-6-phosphate isomerase: V4D31_09280.
* alpha-D-Glucose 6-phosphate <=> beta-D-Fructose 6-phosphate (R02740, EC 5.3.1.9). Catalysed by glucose-6-phosphate isomerase: V4D31_09280.
* D-Fructose 6-phosphate <=> D-Fructose 1,6-bisphosphate. Diphosphate + D-Fructose 6-phosphate <=> Orthophosphate + D-Fructose 1,6-bisphosphate (R00764, EC 2.7.1.90). Catalysed by ATP-dependent phosphofructokinase / diphosphate-dependent phosphofructokinase: pfp.
* Pyruvate <=> Phosphoenolpyruvate. ATP + Pyruvate + Orthophosphate <=> AMP + Phosphoenolpyruvate + Diphosphate (R00206, EC 2.7.9.1). Catalysed by pyruvate, orthophosphate dikinase: ppdK (V4D31_04935).
* Acetyl-CoA => Acetate. ATP + Acetate + CoA <=> ADP + Acetyl-CoA + Orthophosphate (R00229, EC 6.2.1.13). Catalysed by acetate---CoA ligase (ADP-forming): V4D31_06120.
* Acetate => Acetyl-CoA. ATP + Acetate + CoA <=> AMP + Diphosphate + Acetyl-CoA (R00235, EC 6.2.1.1). Catalysed by acetyl-CoA synthetase: acs (V4D31_00815).

## Modules complete in this genome
* Glycolysis, core module involving three-carbon compounds (M00002)
* Glycolysis (Embden-Meyerhof pathway), glucose => pyruvate (M00001)
